Organism: Leptospirillum ferriphilum YSK. Proteins placed by automatic annotation (unreviewed entries).

Sub-pathway: FAD from FMN
Step 1 of 1: FAD synthase (EC 2.7.7.2); riboflavin kinase (EC 2.7.1.26). Genes: Y981_10105 (A0A059Y0A6)
  FMN + ATP + H(+) = FAD + diphosphate [RHEA:17237]
  riboflavin + ATP = FMN + ADP + H(+) [RHEA:14357]

Pathway: FAD biosynthesis (cofactor biosynthesis) in Leptospirillum ferriphilum YSK.
